Phosphatidylethanolamine biosynthesis in Helicobacter magdeburgensis

Class: Phospholipid metabolism. Proteins placed by automatic annotation (unreviewed entries).

Other members. Genes: LS74_005555 (A0A4U8SZK2)
